Target: MSRA
Organism: Homo sapiens
Evidence: text mining, prediction, high-throughput screens or automatic expansion of pathway diagrams; not curated as such by hand
Identifier: Q9UJ68
Protein name: Mitochondrial peptide methionine sulfoxide reductase

Text-mined or predicted regulation:
1. FOXO3 (Forkhead box protein O3) induces transcription of MSRA [GEREDB; PMID 19747232]
2. Transcription factors without a cited paper, each regulates transcription of MSRA: CLOCK, SATB1, SOX11, ZNF165 [ReMap, DoRothEA confidence D]; CTCF, E2F1, E2F4, EGR1, ESR1, ETS1, FOS, GATA2, GATA3, HNF4A, MITF, PRDM14, RUNX1, SPI1, STAT1, TFAP2C [PAZAR, DoRothEA confidence D]; FOXA1 [JASPAR, PAZAR, DoRothEA confidence C]